16S rRNA modification in Globicatella sanguinis UMB0514

Genome GCF_002847845.2 (Bacilli); 11 of 16 orthologous groups present.

- RsmA, 16S rRNA A1518 and A1519 N6-dimethyltransferase RsmA/KsgA/DIM1 (COG0030; EC 2.1.1.182): CYJ72_RS03480 (WP_068128656.1, 247 aa), CYJ72_RS07750 (WP_284629120.1, 290 aa)
- RsmB, 16S rRNA C967 or C1407 C5-methylase, RsmB/RsmF family (COG0144; EC 2.1.1.176): CYJ72_RS02370 (WP_284630285.1, 455 aa)
- RsmC, 16S rRNA G1207 or 23S rRNA G1835 methylase RsmC/RlmG (COG2813; EC 2.1.1.172;EC 2.1.1.174): CYJ72_RS07630 (WP_284629047.1, 202 aa)
- RsmD, 16S rRNA G966 N2-methylase RsmD (COG0742; EC 2.1.1.171): CYJ72_RS02025 (WP_101813892.1, 189 aa)
- RsmE, 16S rRNA U1498 N3-methylase RsmE (COG1385; EC 2.1.1.193): CYJ72_RS01935 (WP_101813097.1, 249 aa)
- RsmG, 16S rRNA G527 N7-methylase RsmG (COG0357; EC 2.1.1.170): CYJ72_RS06855 (WP_284628826.1, 239 aa)
- RmsH, 16S rRNA C1402 N4-methylase RsmH (COG0275; EC 2.1.1.199): CYJ72_RS02175 (WP_066125389.1, 315 aa), CYJ72_RS04315 (WP_284630680.1, 188 aa)
- RsmI, 16S rRNA C1402 (ribose-2'-O) methylase RsmI (COG0313; EC 2.1.1.198): CYJ72_RS06980 (WP_284628865.1, 295 aa)
- RimM, 16S rRNA maturation factor RimM (COG0806): CYJ72_RS00640 (WP_284630126.1, 173 aa)
- RsuA, 16S rRNA U516 or 23S rRNA U2605 pseudouridylate synthase RsuA (COG1187; EC 5.4.99.19): CYJ72_RS01635 (WP_066124031.1, 240 aa), CYJ72_RS03895 (WP_284630588.1, 241 aa), CYJ72_RS09180 (WP_284629494.1, 244 aa)
- YbeY, 16S rRNA maturation RNase YbeY (COG0319): CYJ72_RS11435 (WP_284629919.1, 159 aa)
Not found in this genome: IMP4 (COG2136), Nop10 (COG2260), Tsr3 (COG2042), GAR1 (COG3277), RlmE (COG0293)
